Nitrogen metabolism in Furculomyces boomerangus

Class: Energy metabolism. Proteins placed by automatic annotation (unreviewed entries).

Member: glutamate synthase (NADH) (EC 1.4.1.14). Genes: BB559_003634 (A0A2T9YK43)
  2 L-glutamate + NAD(+) = L-glutamine + 2-oxoglutarate + NADH + H(+) [RHEA:13753]
